7,8-dihydroneopterin triphosphate biosynthesis in Nitrosopumilus zosterae

Class: Cofactor biosynthesis. Proteins placed by automatic annotation (unreviewed entries).

Sub-pathway: 7,8-dihydroneopterin triphosphate from GTP
Step 1 of 1: GTP cyclohydrolase I (EC 3.5.4.16). Genes: folE (NZNM25_18140, A0A2S2KTQ2)
  GTP + H2O = 7,8-dihydroneopterin 3'-triphosphate + formate + H(+) [RHEA:17473]
